GDP-mannose biosynthesis

Organism: Catharanthus roseus
Source: CroseusCyc enzyme list, placed on PMN pathways by enzyme name (computationally predicted pathway/genome database)

Identifier: PWY-5659
Pathway class: GDP-sugar Biosynthesis
Linked pathways: GDP-α-D-mannose -> GDP-L-fucose biosynthesis I (from GDP-D-mannose)
Evidence in the reference record: experimental

Summary (from the reference record of this pathway):
General Information: Most of the carbon fixed by higher plants is used in the the synthesis of the cell wall. In addition, smaller amounts are also incorporated into a variety of glycosylated molecules, such as glycoproteins, proteoglycans and glycolipids. The enzymes involved in the synthesis of these molecules are known as glycosyltransferases, which utilize nucleoside 5'-diphospho-sugars (also known as or NTP-sugars, sugar nucleotides or nucleotide sugars) as donor substrates. Two of the major points of synthesis of NTP-sugars are the synthesis of UDP-D-glucose and GDP-α-D-mannose, from which most other NTP-sugars are derived. GDP-α-D-mannose is synthesized from α-D-mannose 1-phosphate and GTP by a GDP-mannose pyrophosphorylase. GDP-mannose is a precursor for a number of other GDP-sugars including GDP-L-fucose and GDP-β-L-galactose, the latter being involved in ascorbic acid (vitamin C) biosynthesis (see L-ascorbate biosynthesis I (L-galactose pathway)). Furthermore, GDP-mannose is important for the addition of mannose residues to cell wall molecules [PMID 11226227], as well as a precursor of GDP-fucose (see GDP-L-fucose biosynthesis I (from GDP-D-mannose)), which is used to add fucose residues [PMID 10373113, 11226227].

Steps:
1. α-D-glucose 6-phosphate <=> β-D-fructofuranose 6-phosphate (EC 5.3.1.9; PGLUCISOM-RXN)
   enzyme: glucose-6-phosphate isomerase, encoded by CRO_127783, CRO_129788
2. β-D-fructofuranose 6-phosphate <=> D-mannopyranose 6-phosphate (EC 5.3.1.8; MANNPISOM-RXN)
   enzyme: mannose-6-phosphate isomerase, encoded by CRO_121428
3. D-mannopyranose 6-phosphate => α-D-mannose 1-phosphate (EC 5.4.2.8; PHOSMANMUT-RXN)
   enzyme: phosphomannomutase, encoded by CRO_126328, CRO_126882, CRO_112620, CRO_106026
4. H+ + α-D-mannose 1-phosphate + GTP => GDP-α-D-mannose + diphosphate (EC 2.7.7.13; 2.7.7.13-RXN)
   enzyme: mannose-1-phosphate guanylyltransferase, encoded by CRO_102331, CRO_131680

Genes (9): CRO_127783, CRO_129788, CRO_121428, CRO_126328, CRO_126882, CRO_112620, CRO_106026, CRO_102331, CRO_131680
